Organism: Mus musculus (translated from human by orthology)
Evidence: text mining, prediction, high-throughput screens or automatic expansion of pathway diagrams; not curated as such by hand

Text-mined or predicted regulation:
- Transcription factors without a cited paper, each regulates transcription of [this gene product]: Ctbp2, Suz12, Tcf12 [ENCODE-proximal]; Ctcf, E2f4, Egr1, Foxa1, Runx1, Stat1, Tfap2c [PAZAR, DoRothEA confidence D]; Pcgf2, Sp4 [ReMap, DoRothEA confidence D]

Target: Otp
Identifier: O09113
Protein name: Homeobox protein orthopedia